Glycine, serine, alanine, and threonine metabolism in Rubrobacter radiotolerans DSM 5868
Subsystem of AGORA2 Rubrobacter radiotolerans DSM 5868, a genome-scale metabolic model of Rubrobacter radiotolerans DSM 5868, version 2.01. It holds 19 reactions and 26 genes.

1. Aminoacetone:Oxygen Oxidoreductase (Deaminating) (Flavin-Containing), EC 1.4.3.21, 1.4.3.4, 1.4.3.6
   ammonioacetone + H2O + O2 → Hydrogen peroxide + methylglyoxal + Ammonium  (cytosol)
   Genes: B9A07_RS00780 or B9A07_RS03700
   Rhea 28189; KEGG R02529; MetaNetX MNXR95149

2. aspartate kinase, irreversible
   L-aspartate + ATP → 4-Phospho-L-aspartate + ADP  (cytosol)
   Genes: B9A07_RS07300 or B9A07_RS15840

3. aspartate-semialdehyde dehydrogenase, EC 1.2.1.11
   L-Aspartate 4-semialdehyde + NADP+ + phosphate ⇌ 4-Phospho-L-aspartate + H+ + NADPH  (cytosol)
   Genes: B9A07_RS07310
   MetaNetX MNXR832

4. Choline sulfate sulfohydrolase, EC 3.1.6.6
   Choline sulfate + H2O → Choline + H+ + sulfate  (cytosol)
   Genes: B9A07_RS15485 or B9A07_RS12610
   MetaNetX MNXR1156

5. pro-D[c]:oxygen oxidoreductase (deaminating), EC 1.4.3.3
   O2 + D-proline → 1-pyrroline-2-carboxylate + Hydrogen peroxide + H+  (cytosol)
   Genes: B9A07_RS15155
   MetaNetX MNXR68756

6. glycerate dehydrogenase, EC 1.1.1.29
   H+ + 3-hydroxypyruvate + NADH ⇌ D-glycerate + NAD+  (cytosol)
   Genes: B9A07_RS13325
   MetaNetX MNXR2769

7. Glycerate dehydrogenase (NADP), EC 1.1.1.79, 1.1.1.81
   H+ + 3-hydroxypyruvate + NADPH ⇌ D-glycerate + NADP+  (cytosol)
   Genes: B9A07_RS13325
   MetaNetX MNXR3016

8. homoserine dehydrogenase (NADH), EC 1.1.1.3
   L-homoserine + NAD+ ⇌ L-Aspartate 4-semialdehyde + H+ + NADH  (cytosol)
   Genes: B9A07_RS07305 or B9A07_RS10355 or B9A07_RS14945
   MetaNetX MNXR3044

9. homoserine dehydrogenase (NADPH), EC 1.1.1.3
   L-homoserine + NADP+ ⇌ L-Aspartate 4-semialdehyde + H+ + NADPH  (cytosol)
   Genes: B9A07_RS07305 or B9A07_RS14945 or B9A07_RS10355
   MetaNetX MNXR3045

10. homoserine kinase, EC 2.7.1.39
   ATP + L-homoserine → ADP + H+ + O-phosphonato-L-homoserine(2-)  (cytosol)
   Genes: B9A07_RS03195
   Rhea 13988; KEGG R01771; MetaNetX MNXR100737

11. Threonine Synthase, EC 4.2.3.1
   H2O + O-phosphonato-L-homoserine(2-) → phosphate + L-threonine  (cytosol)
   Genes: B9A07_RS03200
   KEGG R01466; MetaNetX MNXR104846

12. Threonine Aldolase, EC 4.1.2.5
   L-threonine ⇌ Acetaldehyde + Glycine  (cytosol)
   Genes: B9A07_RS05405
   MetaNetX MNXR5055

13. glycine-cleavage complex, EC 1.4.4.2
   Glycine + H+ + Lipoylprotein → S-Aminomethyldihydrolipoylprotein + CO2  (cytosol)
   Genes: B9A07_RS16260 or B9A07_RS16265
   MetaNetX MNXR55549

14. glycine cleavage complex, EC 2.1.2.10
   S-Aminomethyldihydrolipoylprotein + 5,6,7,8-Tetrahydrofolate → Dihydrolipolprotein + 5,10-Methylenetetrahydrofolate + Ammonium  (cytosol)
   Genes: B9A07_RS16250 and B9A07_RS16255
   MetaNetX MNXR82977

15. glycine-cleavage complex, EC 1.8.1.4
   Dihydrolipolprotein + NAD+ → H+ + Lipoylprotein + NADH  (cytosol)
   Genes: (unknown gene and B9A07_RS16250) or (B9A07_RS16260 and B9A07_RS16265 and B9A07_RS16250)
   MetaNetX MNXR2572

16. Glycine Hydroxymethyltransferase, Reversible, EC 2.1.2.1
   L-serine + 5,6,7,8-Tetrahydrofolate ⇌ Glycine + H2O + 5,10-Methylenetetrahydrofolate  (cytosol)
   Genes: B9A07_RS10080
   Rhea 15484; KEGG R00945; MetaNetX MNXR100142

17. 3-Phospho-D-glycerateNAD+ 2-oxidoreductase, EC 1.1.1.95
   3-Phospho-D-glycerate + NAD+ ⇌ 3-phosphonatooxypyruvate(3-) + H+ + NADH  (cytosol)
   Genes: B9A07_RS00550 or B9A07_RS15015 or B9A07_RS14255 or B9A07_RS05670
   MetaNetX MNXR4184

18. Phosphoserine Phosphatase (L-Serine), EC 3.1.3.3
   H2O + O-Phospho-L-serine → phosphate + L-serine  (cytosol)
   Genes: B9A07_RS11635
   Rhea 21211; KEGG R00582; MetaNetX MNXR103260

19. sarcosine oxidase, EC 1.5.3.1
   H2O + O2 + Sarcosine → formaldehyde + Glycine + Hydrogen peroxide  (cytosol)
   Genes: B9A07_RS01800 and unknown gene
   MetaNetX MNXR4772